RNA biosynthesis > transcriptional regulation > NF-Y transcription factor complex > component NF-YC
Vanilla planifolia, MapMan bin assignment (PLAZA 5.0)

Identifier: 15.5.49.3
Parent bin: RNA biosynthesis > transcriptional regulation > NF-Y transcription factor complex

Genes assigned to this bin (7):
- HPP92_003017
- HPP92_025725
- HPP92_017588
- HPP92_016426
- HPP92_004189
- HPP92_026363
- HPP92_022560
